Organism: Roseovarius spongiae. Proteins placed by automatic annotation (unreviewed entries).

Sub-pathway: malonyl-CoA from acetyl-CoA
Step 1 of 1: biotin carboxylase (EC 6.3.4.14). Genes: accC (D6850_03540, A0A3A8AYR4)
  N(6)-biotinyl-L-lysyl-[protein] + hydrogencarbonate + ATP = N(6)-carboxybiotinyl-L-lysyl-[protein] + ADP + phosphate + H(+) [RHEA:13501]
Step 1 of 1: acetyl-CoA carboxytransferase (EC 2.1.3.15). Genes: accD (D6850_15385, A0A3A8B7L9), accA (D6850_15545, A0A3A8B7R7)
  N(6)-carboxybiotinyl-L-lysyl-[protein] + acetyl-CoA = N(6)-biotinyl-L-lysyl-[protein] + malonyl-CoA [RHEA:54728]

Pathway: malonyl-CoA biosynthesis (lipid metabolism) in Roseovarius spongiae.
